# Naphthalene degradation - Deefgea tanakiae
KEGG pathway dtk00626
Organism: Deefgea tanakiae (Prokaryotes > Bacteria > Betaproteobacteria > Deefgea)
The steps and any description are KEGG's general ones. This genome's genes are matched to them by orthology.
Class: Metabolism > Xenobiotics biodegradation and metabolism

## Reactions
  1-Hydroxymethylnaphthalene => 1-Naphthaldehyde. 1-Hydroxymethylnaphthalene + NAD+ <=> 1-Naphthaldehyde + NADH + H+ (R06917, EC 1.1.1.1). Catalysed by acetaldehyde dehydrogenase / alcohol dehydrogenase: adhE (K4H28_06510); alcohol dehydrogenase: yiaY (K4H28_03105).
  (2-Naphthyl)methanol => 2-Naphthaldehyde. (2-Naphthyl)methanol + NAD+ <=> 2-Naphthaldehyde + NADH + H+ (R06927, EC 1.1.1.1). Catalysed by acetaldehyde dehydrogenase / alcohol dehydrogenase: adhE; alcohol dehydrogenase: yiaY.
